# Autophagy - animal - Odocoileus virginianus (white-tailed deer)
KEGG pathway ovr04140
Organism: Odocoileus virginianus (white-tailed deer) (Eukaryotes > Animals > Mammals > Artiodactyla)
Derived from the reference map by orthology, which does not show that the pathway is active here.
Class: Cellular Processes > Transport and catabolism

Interactions and regulation (reference wiring, genes placed by orthology)
Key: -> activation, -| inhibition, => induced expression, =| repressed expression, --- binding, -+- dissociation, ..> indirect effect, -/- lost interaction, ... state change.
the complex of IGF1R + INS -> IRS2/IRS4/110126493 [IRS3]
the complex of IGF1R + INS -> HRAS group (HRAS, KRAS, NRAS, MRAS, RRAS, RRAS2) (indirect effect)
IRS2/IRS4/110126493 [IRS3] -> PIK3CA group (PIK3CA, PIK3CD, PIK3R3, PIK3R2, PIK3R1)
PIK3CA group -> Phosphatidylinositol-3,4,5-trisphosphate (phosphorylation)
Phosphatidylinositol-3,4,5-trisphosphate -> PDPK1
PDPK1 -> AKT1/AKT3/AKT2 (phosphorylation)
AKT1/AKT3/AKT2 -| the complex of TSC2 + TSC1 (phosphorylation)
the complex of TSC2 + TSC1 -| RHEB
RHEB -> the complex of RPTOR + DEPTOR + MTOR + AKT1S1 + MLST8
the complex of RPTOR + DEPTOR + MTOR + AKT1S1 + MLST8 -> IGBP1/139029579 [IGBP1]; RPS6KB2/RPS6KB1
the complex of RPTOR + DEPTOR + MTOR + AKT1S1 + MLST8 -| ULK1/ULK2; ATG13 (phosphorylation)
RPS6KB2/RPS6KB1 -| IRS2/IRS4/110126493 [IRS3] (indirect effect)
IGBP1/139029579 [IGBP1] -> PPP2CB/PPP2CA
PPP2CB/PPP2CA -| ULK1/ULK2 (dephosphorylation)
ULK1/ULK2 -> ATG2A/ATG2B; RB1CC1; ATG13; BECN2/BECN1; SMCR8 (phosphorylation)
ULK1/ULK2 -> ATG14
ULK1/ULK2 --- ATG101
ATG13 -> ATG9B/ATG9A; ATG14; VMP1
ATG13 --- RB1CC1; ATG101
RB1CC1 -> ATG16L1/ATG16L2
VMP1 -> BECN2/BECN1
BECN2/BECN1 -> NRBF2/110138440 [NRBF2]; PIK3C3
NRBF2/110138440 [NRBF2] -> PIK3C3
PIK3C3 -> 1-Phosphatidyl-D-myo-inositol (phosphorylation)
ATG14 -> NRBF2/110138440 [NRBF2]
ATG14 --- BECN2/BECN1
ATG2A/ATG2B --- WIPI2 group (WIPI2, WIPI1, WDR45, WDR45B)
WIPI2 group -> ATG16L1/ATG16L2
HRAS group -> PDPK1 (indirect effect)
HRAS group -> RAF1
RAF1 -> MAP2K1/MAP2K2 (phosphorylation)
MAP2K1/MAP2K2 -> MAPK3/MAPK1/110134021 [ERK] (phosphorylation)
MAPK3/MAPK1/110134021 [ERK] -> the complex of TSC2 + TSC1 (phosphorylation)
PTEN -| Phosphatidylinositol-3,4,5-trisphosphate (dephosphorylation)
DEPTOR -| MTOR
the complex of TBK1 + TANK -> SMCR8 (phosphorylation)
the complex of C9orf72 + WDR41 + SMCR8 -> RAB8A/RAB39B
RAB8A/RAB39B --- GDP
RAB8A/RAB39B --- GTP
RAB1A -> C9orf72
C9orf72 --- ULK1/ULK2; ATG13; RB1CC1
HIF1A -> DDIT4; BNIP3 (indirect effect)
BNIP3 -| RHEB; the complex of BCL2 + BCL2L1/110134740 [BCL2L1]
the complex of BCL2 + BCL2L1/110134740 [BCL2L1] -| BECN2/BECN1
DDIT4 -> the complex of TSC2 + TSC1
PRKCD -> MAPK9/MAPK10/MAPK8
MAPK9/MAPK10/MAPK8 -| the complex of BCL2 + BCL2L1/110134740 [BCL2L1] (phosphorylation)
the complex of RRAGA/110122823 [RRAGA_B] + RRAGD/RRAGC/110144407 [RRAGC_D] -> the complex of RPTOR + DEPTOR + MTOR + AKT1S1 + MLST8
MLST8 --- MTOR
STK11 -> PRKAA1/PRKAA2 (phosphorylation)
PRKAA1/PRKAA2 -> the complex of TSC2 + TSC1 (phosphorylation)
PRKAA1/PRKAA2 -| RPTOR (phosphorylation)
RPTOR --- MTOR
CAMKK2 -> PRKAA1/PRKAA2 (phosphorylation)
MAP3K7 -> PRKAA1/PRKAA2 (phosphorylation)
PRKACB/PRKACA -| PRKAA1/PRKAA2; ULK1/ULK2; ATG13; GABARAPL2 group (GABARAPL2, GABARAPL1, GABARAP, MAP1LC3C, MAP1LC3A, MAP1LC3B, 139039098 [GABARAP]) (phosphorylation)
PRKACB/PRKACA -> AKT1S1 (phosphorylation)
AKT1S1 -| MTOR; RPTOR
ITPR1 -| BECN2/BECN1
TRAF6 -> ULK1/ULK2 (ubiquitination)
TP53INP2 -> VMP1; GABARAPL2 group
STX17 -> ATG14
SUPT20H/110129917 [SUPT20H] -> ATG9B/ATG9A
SH3GLB1 -> UVRAG; ATG9B/ATG9A
UVRAG -| ATG14 (indirect effect)
UVRAG -> RUBCN; BECN2/BECN1
RUBCN -| PIK3C3 (indirect effect)
ERN1 -> MAPK9/MAPK10/MAPK8 (indirect effect)
EIF2AK3 phosphorylates EIF2S1/110127157 [EIF2S1]
EIF2AK4 phosphorylates EIF2S1/110127157 [EIF2S1]
DAPK3/DAPK1/DAPK2 -> BECN2/BECN1 (phosphorylation)
BAD -| the complex of BCL2 + BCL2L1/110134740 [BCL2L1]
HMGB1/110137221 [HMGB1] -> BECN2/BECN1
PIK3R4 -> PIK3C3
MTMR3/MTMR4 -| 1-Phosphatidyl-1D-myo-inositol 3-phosphate (dephosphorylation)
1-Phosphatidyl-1D-myo-inositol 3-phosphate -> WIPI2 group; ZFYVE1
MTMR14 -| 1-Phosphatidyl-1D-myo-inositol 3-phosphate (dephosphorylation)
ATG7 -> ATG12; GABARAPL2 group
ATG12 --- ATG5
ATG10 -> ATG12
ATG16L1/ATG16L2 --- the complex of ATG5 + ATG12
RAB33B -> ATG16L1/ATG16L2
the complex of ATG12 + ATG5 + ATG16L1/ATG16L2 -> ATG3
the complex of ATG12 + ATG5 + ATG16L1/ATG16L2 -> GABARAPL2 group (indirect effect)
ATG3 -> GABARAPL2 group
PRKCQ -> GABARAPL2 group (indirect effect)
ATG4C group (ATG4C, ATG4A, ATG4D, ATG4B) -> GABARAPL2 group
Phosphatidylethanolamine --- GABARAPL2 group
GABARAPL2 group --- NBR1 group (NBR1, OPTN, CALCOCO2, TAX1BP1, WDFY3)
NBR1 group --- UBC group (UBC, UBB, 110143096 [RP-S27Ae], 110150180 [RP-S27Ae])
STX17 --- SNAP29
SNAP29 --- VAMP8
YKT6/110141074 [YKT6] --- SNAP29
SNAP29 --- STX7
GABARAPL2 group --- EPG5; PLEKHM1; VPS11 group (VPS11, VPS16, VPS18, VPS39, VPS41); BIRC6; GORASP1/GORASP2
EPG5 --- RAB7A/RAB7B
GORASP1/GORASP2 --- LAMP1
VPS11 group --- RAB7A/RAB7B
PLEKHM1 --- RAB7A/RAB7B

Genes
PIK3C3 (110128186): phosphatidylinositol 3-kinase [K00914; EC 2.7.1.137]
PIK3CA (110128409): phosphatidylinositol-4,5-bisphosphate 3-kinase catalytic subunit alpha/beta/delta [K00922; EC 2.7.1.153]
PIK3CD (110133401): phosphatidylinositol-4,5-bisphosphate 3-kinase catalytic subunit alpha/beta/delta [K00922; EC 2.7.1.153]
PTEN (110128835): phosphatidylinositol-3,4,5-trisphosphate 3-phosphatase and dual-specificity protein phosphatase PTEN [K01110; EC 3.1.3.16, 3.1.3.48, 3.1.3.67]
CTSB (110127099): cathepsin B [K01363; EC 3.4.22.1]
CTSV (110140488): cathepsin L [K01365; EC 3.4.22.15]
CTSL (110144802): cathepsin L [K01365; EC 3.4.22.15]
CTSD (110130962): cathepsin D [K01379; EC 3.4.23.5]
BAD (110143615): Bcl-2-antagonist of cell death [K02158]
BCL2 (110145364): apoptosis regulator Bcl-2 [K02161]
PIK3R3 (110127085): phosphoinositide-3-kinase regulatory subunit alpha/beta/delta [K02649]
PIK3R2 (110131686): phosphoinositide-3-kinase regulatory subunit alpha/beta/delta [K02649]
PIK3R1 (110151992): phosphoinositide-3-kinase regulatory subunit alpha/beta/delta [K02649]
HRAS (110149624): GTPase HRas [K02833]
110143096: ubiquitin-ribosomal protein eS31 fusion protein-like [K02977]
110150180: ubiquitin-ribosomal protein eS31 fusion protein-like [K02977]
TRAF6 (110144875): TNF receptor-associated factor 6 [K03175; EC 2.3.2.27]
110127157: translation initiation factor 2 subunit 1 [K03237]
EIF2S1 (110138395): translation initiation factor 2 subunit 1 [K03237]
PRKACB (110135917): protein kinase A [K04345; EC 2.7.11.11]
PRKACA (110152813): protein kinase A [K04345; EC 2.7.11.11]
RAF1 (110124147): RAF proto-oncogene serine/threonine-protein kinase [K04366; EC 2.7.11.1]
MAP2K1 (110126920): mitogen-activated protein kinase kinase 1 [K04368; EC 2.7.12.2]
MAP2K2 (110138343): mitogen-activated protein kinase kinase 2 [K04369; EC 2.7.12.2]
MAPK3 (110131754): mitogen-activated protein kinase 1/3 [K04371; EC 2.7.11.24]
110134021: mitogen-activated protein kinase 1/3 [K04371; EC 2.7.11.24]
MAPK1 (110147721): mitogen-activated protein kinase 1/3 [K04371; EC 2.7.11.24]
PPP2CB (110128335): serine/threonine-protein phosphatase 2A catalytic subunit [K04382; EC 3.1.3.16]
PPP2CA (110146930): serine/threonine-protein phosphatase 2A catalytic subunit [K04382; EC 3.1.3.16]
MAP3K7 (110123644): mitogen-activated protein kinase kinase kinase 7 [K04427; EC 2.7.11.25]
MAPK9 (110124700): mitogen-activated protein kinase 8/9/10 (c-Jun N-terminal kinase) [K04440; EC 2.7.11.24]
MAPK10 (110142760): mitogen-activated protein kinase 8/9/10 (c-Jun N-terminal kinase) [K04440; EC 2.7.11.24]
MAPK8 (110152500): mitogen-activated protein kinase 8/9/10 (c-Jun N-terminal kinase) [K04440; EC 2.7.11.24]
AKT1 (110139687): RAC serine/threonine-protein kinase [K04456; EC 2.7.11.1]
AKT3 (110144907): RAC serine/threonine-protein kinase [K04456; EC 2.7.11.1]
AKT2 (110150104): RAC serine/threonine-protein kinase [K04456; EC 2.7.11.1]
INS (139029588): insulin [K04526]
110134740: Bcl-2-like 1 (apoptosis regulator Bcl-X) [K04570]
BCL2L1 (110152239): Bcl-2-like 1 (apoptosis regulator Bcl-X) [K04570]
RPS6KB2 (110133656): ribosomal protein S6 kinase beta [K04688; EC 2.7.11.1]
RPS6KB1 (110147287): ribosomal protein S6 kinase beta [K04688; EC 2.7.11.1]
ITPR1 (110151444): inositol 1,4,5-triphosphate receptor type 1 [K04958]
IGF1R (110148753): (RefSeq) insulin-like growth factor 1 receptor [K05087; EC 2.7.10.1]
TBK1 (110130669): TANK-binding kinase 1 [K05410; EC 2.7.11.10]
PRKCD (110125326): novel protein kinase C delta type [K06068; EC 2.7.11.13]
PDPK1 (110139606): 3-phosphoinositide dependent protein kinase-1 [K06276; EC 2.7.11.1]
LAMP1 (110138918): (RefSeq) lysosome-associated membrane glycoprotein 1 isoform X1 [K06528]
IRS2 (110140062): insulin receptor substrate 2 [K07187]
PRKAA1 (110128724): 5'-AMP-activated protein kinase, catalytic alpha subunit [K07198; EC 2.7.11.31]
PRKAA2 (110144424): 5'-AMP-activated protein kinase, catalytic alpha subunit [K07198; EC 2.7.11.31]
MTOR (110136357): serine/threonine-protein kinase mTOR [K07203; EC 2.7.11.1]
RPTOR (110126205): regulatory associated protein of mTOR [K07204]
TSC1 (110148786): tuberous sclerosis 1 [K07206]
TSC2 (110132893): tuberous sclerosis 2 [K07207]
RHEB (110124541): Ras homolog enriched in brain [K07208]
STK11 (110135335): serine/threonine-protein kinase 11 [K07298; EC 2.7.11.1]
CAMKK2 (110130490): calcium/calmodulin-dependent protein kinase kinase 2 [K07359; EC 2.7.11.17]
KRAS (110147304): GTPase KRas [K07827]
NRAS (110126290): GTPase NRas [K07828]
RRAS (110132332): Ras-related protein R-Ras [K07829]
RRAS2 (110124481): Ras-related protein R-Ras2 [K07830]
MRAS (110150448): Ras-related protein M-Ras [K07831]
RAB1A (110152465): Ras-related protein Rab-1A [K07874]
RAB7A (110129673): Ras-related protein Rab-7A [K07897; EC 3.6.5.2]
RAB7B (110143426): Ras-related protein Rab-7B [K07898]
RAB8A (110145882): Ras-related protein Rab-8A [K07901]
RAB33B (110143391): Ras-related protein Rab-33B [K07920]
RAB39B (110134869): Ras-related protein Rab-39B [K07925]
MLST8 (110147227): target of rapamycin complex subunit LST8 [K08266]
HIF1A (110138946): hypoxia-inducible factor 1 alpha [K08268]
ULK2 (110138529): serine/threonine-protein kinase ULK2 [K08269; EC 2.7.11.1]
DDIT4 (110138973): DNA-damage-inducible transcript 4 [K08270]
ATG13 (110130065): autophagy-related protein 13 [K08331]
PIK3R4 (110138013): phosphoinositide-3-kinase, regulatory subunit 4 [K08333; EC 2.7.11.1]
BECN2 (110122482): beclin [K08334]
BECN1 (110133830): beclin [K08334]
ATG12 (110136709): ubiquitin-like protein ATG12 [K08336]
ATG7 (110124112): ubiquitin-like modifier-activating enzyme ATG7 [K08337]
ATG5 (110140508): autophagy-related protein 5 [K08339]
GABARAPL2 (110131395): GABA(A) receptor-associated protein [K08341]
GABARAPL1 (110134640): GABA(A) receptor-associated protein [K08341]
GABARAP (110150178): GABA(A) receptor-associated protein [K08341]
139039098: GABA(A) receptor-associated protein [K08341]
ATG4C (110132280): cysteine protease ATG4 [K08342; EC 3.4.22.-]
ATG4A (110140111): cysteine protease ATG4 [K08342; EC 3.4.22.-]
ATG4D (110142932): cysteine protease ATG4 [K08342; EC 3.4.22.-]
ATG4B (110150278): cysteine protease ATG4 [K08342; EC 3.4.22.-]
ATG3 (110135712): ubiquitin-like-conjugating enzyme ATG3 [K08343]
STX7 (110145817): syntaxin 7 [K08488]
STX17 (110152573): syntaxin 17 [K08491]
SNAP29 (139037860): synaptosomal-associated protein 29 [K08509]
VAMP8 (110134772): vesicle-associated membrane protein 8 [K08512]
110141074: synaptobrevin homolog YKT6 [K08516]
YKT6 (110143205): synaptobrevin homolog YKT6 [K08516]
UBC (110131113): ubiquitin B/C [K08770]
UBB (110136500): ubiquitin B/C [K08770]
DAPK3 (110138347): death-associated protein kinase [K08803; EC 2.7.11.1]
DAPK1 (110142779): death-associated protein kinase [K08803; EC 2.7.11.1]
DAPK2 (110144902): death-associated protein kinase [K08803; EC 2.7.11.1]
ERN1 (110144924): serine/threonine-protein kinase/endoribonuclease IRE1 [K08852; EC 2.7.11.1, 3.1.26.-]
EIF2AK3 (110132589): eukaryotic translation initiation factor 2-alpha kinase 3 [K08860; EC 2.7.11.1]
MAP1LC3C (110122481): microtubule-associated protein 1 light chain [K10435]
MAP1LC3A (110134563): microtubule-associated protein 1 light chain [K10435]
MAP1LC3B (110135227): microtubule-associated protein 1 light chain [K10435]
BIRC6 (110129462): baculoviral IAP repeat-containing protein 6 (apollon) [K10586; EC 2.3.2.23]
110137221: high mobility group protein B1 [K10802]
HMGB1 (110145592): high mobility group protein B1 [K10802]
SH3GLB1 (110127156): endophilin-B1 [K11248]
TANK (110132856): TRAF family member-associated NF-kappa-B activator [K12650]
BNIP3 (110136836): BCL2/adenovirus E1B 19 kDa protein-interacting protein 3 [K15464]
AKT1S1 (110133150): proline-rich AKT1 substrate 1 [K16184]
110122823: Ras-related GTP-binding protein A/B [K16185]
RRAGA (110144199): Ras-related GTP-binding protein A/B [K16185]
RRAGD (110127250): Ras-related GTP-binding protein C/D [K16186]
RRAGC (110139279): Ras-related GTP-binding protein C/D [K16186]
110144407: Ras-related GTP-binding protein C/D [K16186]
EIF2AK4 (110124044): eukaryotic translation initiation factor 2-alpha kinase 4 [K16196; EC 2.7.11.1]
110126493: insulin receptor substrate 3 [K17445]
IRS4 (110140103): insulin receptor substrate 4 [K17446]
RB1CC1 (110123747): RB1-inducible coiled-coil protein 1 [K17589]
ZFYVE1 (110148934): zinc finger FYVE domain-containing protein 1 [K17603]
IGBP1 (110130755): immunoglobulin-binding protein 1 [K17606]
139029579: immunoglobulin-binding protein 1 [K17606]
ATG10 (110143469): ubiquitin-like-conjugating enzyme ATG10 [K17888]
ATG14 (110135280): beclin 1-associated autophagy-related key regulator [K17889]
ATG16L1 (110137503): autophagy-related protein 16-1 [K17890]
ATG2A (110136232): autophagy-related protein 2 [K17906]
ATG2B (110140607): autophagy-related protein 2 [K17906]
ATG9B (110124587): autophagy-related protein 9 [K17907]
ATG9A (110144757): autophagy-related protein 9 [K17907]
WIPI2 (110125607): autophagy-related protein 18 [K17908]
WIPI1 (110126183): autophagy-related protein 18 [K17908]
NBR1 (110132915): next to BRCA1 gene 1 protein [K17987]
PRKCQ (110151200): novel protein kinase C theta type [K18052; EC 2.7.11.13]
MTMR3 (110146333): myotubularin-related protein 3/4 [K18082; EC 3.1.3.48, 3.1.3.64, 3.1.3.95]
MTMR4 (110147023): myotubularin-related protein 3/4 [K18082; EC 3.1.3.48, 3.1.3.64, 3.1.3.95]
MTMR14 (110133528): myotubularin-related protein 14 [K18086; EC 3.1.3.64, 3.1.3.95]
RUBCN (110137312): run domain Beclin-1 interacting and cysteine-rich containing protein [K19330]
ATG101 (110131797): autophagy-related protein 101 [K19730]
OPTN (110129761): optineurin [K19946]
VPS11 (110123816): vacuolar protein sorting-associated protein 11 [K20179]
VPS16 (110145831): vacuolar protein sorting-associated protein 16 [K20180]
VPS18 (110127390): vacuolar protein sorting-associated protein 18 [K20181]
VPS39 (110146114): Vam6/Vps39-like protein vacuolar protein sorting-associated protein 39 [K20183]
VPS41 (110146869): vacuolar protein sorting-associated protein 41 [K20184]
DEPTOR (110123841): DEP domain-containing mTOR-interacting protein [K20402]
ATG16L2 (110143182): autophagy-related protein 16-2 [K20868]
110129917: transcription factor SPT20 homolog [K21245]
SUPT20H (110136256): transcription factor SPT20 homolog [K21245]
110138440: nuclear receptor-binding factor 2 [K21246]
NRBF2 (139029572): nuclear receptor-binding factor 2 [K21246]
TP53INP2 (110134569): tumor protein p53-inducible nuclear protein 2 [K21247]
VMP1 (110147341): vacuole membrane protein 1 [K21248]
UVRAG (110136488): UV radiation resistance-associated gene protein [K21249]
TAX1BP1 (110122308): Tax1-binding protein 1 [K21347]
CALCOCO2 (110123062): calcium-binding and coiled-coil domain-containing protein 2 [K21348]
ULK1 (110145412): serine/threonine-protein kinase ULK1 [K21357; EC 2.7.11.1]
WDFY3 (110136846): WD repeat and FYVE domain-containing protein 3 [K22262]
WDR45 (110126848): WD repeat-containing protein 45 [K22991]
WDR45B (110146428): WD repeat-containing protein 45 [K22991]
PLEKHM1 (110124757): pleckstrin homology domain-containing family M member 1 [K23282]
C9orf72 (110124008): guanine nucleotide exchange protein C9orf72 [K23609]
WDR41 (110143130): WD repeat-containing protein 41 [K23610]
SMCR8 (110150968): guanine nucleotide exchange protein SMCR8 [K23611]
EPG5 (110123209): ectopic P granules protein 5 [K23883]
GORASP1 (110141010): Golgi reassembly-stacking protein [K26797]
GORASP2 (110141565): Golgi reassembly-stacking protein [K26797]
